# Methane metabolism - Sphingomonas piscis
KEGG pathway spii00680
Organism: Sphingomonas piscis (Prokaryotes > Bacteria > Alphaproteobacteria > Sphingomonas)
Projected from a reference pathway through KEGG orthologs, so not all of it need apply to this organism.
Class: Metabolism > Energy metabolism

Methane is metabolized principally by methanotrophs and methanogens in the global carbon cycle. Methanotrophs consume methane as the only source of carbon, while methanogens produce methane as a metabolic byproduct. Methylotrophs, which are microorganisms that can obtain energy for growth by oxidizing one-carbon compounds, such as methanol and methane, are situated between methanotrophs and methanogens. Methanogens can obtain energy for growth by converting a limited number of substrates to methane under anaerobic conditions. Three types of methanogenic pathways are known: CO2 to methane, methanol to methane, and acetate to methane. Methanogens use 2-mercaptoethanesulfonate (CoM; coenzyme M) as the terminal methyl carrier in methanogenesis and have four enzymes for CoM biosynthesis. Coenzyme B-Coenzyme M heterodisulfide reductase (Hdr), requiring for the final reaction steps of methanogenic pathway, is divided into two types: cytoplasmic HdrABC in most methanogens and membrane-bound HdrED in Methanosarcina species. In methanotrophs and methyltrophs methane is oxidized to form formaldehyde, which is at the diverging point for further oxidation to CO2 for energy source and assimilation for biosynthesis. There are three pathways that convert formaldehyde to C2 or C3 compounds: serine pathway, ribulose monophosphate pathway, and xylulose monophosphate pathway. The first two pathways are found in prokaryotes and the third is found in yeast. As a special case of methylotrophs, various amines can be used as carbon sources in trimethylamine metabolism.

## Serine biosynthesis, glycerate-3P => serine (module M00020, complete in this genome)
(1) 3-Phospho-D-glycerate => 3-Phosphonooxypyruvate. 3-Phospho-D-glycerate + NAD+ <=> 3-Phosphonooxypyruvate + NADH + H+ (R01513, EC 1.1.1.95). Catalysed by D-3-phosphoglycerate dehydrogenase / 2-oxoglutarate reductase: G7077_05660.
(2) 3-Phosphonooxypyruvate => O-Phospho-L-serine. O-Phospho-L-serine + 2-Oxoglutarate <=> 3-Phosphonooxypyruvate + L-Glutamate (R04173, EC 2.6.1.52). Catalysed by phosphoserine aminotransferase: G7077_05655.
(3) O-Phospho-L-serine => L-Serine. O-Phospho-L-serine + H2O <=> L-Serine + Orthophosphate (R00582, EC 3.1.3.3). Catalysed by phosphoserine phosphatase: serB (G7077_12200).

## Further reactions
  Glycine => L-Serine. 5,10-Methylenetetrahydrofolate + Glycine + H2O <=> Tetrahydrofolate + L-Serine (R00945, EC 2.1.2.1). Catalysed by glycine hydroxymethyltransferase: G7077_00850.
  2-Phospho-D-glycerate <=> Phosphoenolpyruvate. 2-Phospho-D-glycerate <=> Phosphoenolpyruvate + H2O (R00658, EC 4.2.1.11). Catalysed by enolase 1/2/3: eno (G7077_00535).
  Oxaloacetate => (S)-Malate. (S)-Malate + NAD+ <=> Oxaloacetate + NADH + H+ (R00342, EC 1.1.1.37). Catalysed by malate dehydrogenase: mdh (G7077_10430).
  Acetate <=> Acetyl-CoA. ATP + Acetate + CoA <=> AMP + Diphosphate + Acetyl-CoA (R00235, EC 6.2.1.1). Catalysed by acetyl-CoA synthetase: acs (G7077_09945).
  (2R)-3-Sulfolactate => 3-Sulfopyruvate. (2R)-3-Sulfolactate + NAD+ <=> 3-Sulfopyruvate + NADH + H+ (R07136, EC 1.1.1.37). Catalysed by malate dehydrogenase: mdh.
  Glycerone phosphate <=> D-Fructose 1,6-bisphosphate. D-Fructose 1,6-bisphosphate <=> Glycerone phosphate + D-Glyceraldehyde 3-phosphate (R01068, EC 4.1.2.13). Catalysed by fructose-bisphosphate aldolase, class I: G7077_13300.
  D-Fructose 1,6-bisphosphate => D-Fructose 6-phosphate. D-Fructose 1,6-bisphosphate + H2O <=> D-Fructose 6-phosphate + Orthophosphate (R00762, EC 3.1.3.11). Catalysed by fructose-1,6-bisphosphatase II / sedoheptulose-1,7-bisphosphatase: glpX (G7077_05845).
  L-Serine => 5,10-Methylenetetrahydromethanopterin. L-Serine + 5,6,7,8-Tetrahydromethanopterin <=> 5,10-Methylenetetrahydromethanopterin + Glycine + H2O (R09099, EC 2.1.2.1). Catalysed by glycine hydroxymethyltransferase: G7077_00850.
  2-Phospho-D-glycerate <=> 3-Phospho-D-glycerate (R01518, EC 5.4.2.11). Catalysed by 2,3-bisphosphoglycerate-dependent phosphoglycerate mutase: gpmA (G7077_08015).
  S-(Hydroxymethyl)glutathione => S-Formylglutathione. S-(Hydroxymethyl)glutathione + NAD+ <=> S-Formylglutathione + NADH + H+ (R06983, EC 1.1.1.284). Catalysed by S-(hydroxymethyl)glutathione dehydrogenase / alcohol dehydrogenase: G7077_05890.

## Compounds on the reference map, across all species
CO2; Pyruvate; Acetyl-CoA; Acetate; Oxaloacetate; Glycine; Glyoxylate; Formate; L-Serine; Formaldehyde; Phosphoenolpyruvate; L-Tyrosine; D-Fructose 6-phosphate; Tetrahydrofolate; Glycerone phosphate; D-Glyceraldehyde 3-phosphate; Methanol; 5,10-Methylenetetrahydrofolate; (S)-Malate; Hydroxypyruvate; Glycerone; 3-Phospho-D-glycerate; D-Ribulose 5-phosphate; Methylamine; Acetyl phosphate; D-Xylulose 5-phosphate; CO; D-Glycerate; 2-Oxoadipate; D-Fructose 1,6-bisphosphate; Tyramine; Dimethylamine; Trimethylamine; Sulfoacetaldehyde; 2-Phospho-D-glycerate; Methanofuran; Coenzyme F420; Formylmethanofuran; O-Phospho-L-serine; S-Formylglutathione; N-Methyl-L-glutamate; Reduced coenzyme F420; Trimethylamine N-oxide; 5,6,7,8-Tetrahydromethanopterin; 5-Formyl-5,6,7,8-tetrahydromethanopterin; Methane; 3-Phosphonooxypyruvate; Coenzyme M; 2-(Methylthio)ethanesulfonate; 5,10-Methenyltetrahydromethanopterin; L-Malyl-CoA; 5,10-Methylenetetrahydromethanopterin; 5-Methyl-5,6,7,8-tetrahydromethanopterin; Coenzyme B; 5-Amino-6-(1-D-ribitylamino)uracil; Coenzyme M 7-mercaptoheptanoylthreonine-phosphate heterodisulfide; 3-Sulfopyruvate; D-arabino-Hex-3-ulose 6-phosphate; (2R)-O-Phospho-3-sulfolactate; (2R)-3-Sulfolactate; S-(Hydroxymethyl)glutathione; (R)-(Homo)2-citrate; 2-Oxopimelate; 2-Oxosuberate; 7-Oxoheptanoic acid; 7-Mercaptoheptanoic acid; 7-Mercaptoheptanoylthreonine; (-)-threo-Iso(homo)2-citrate; (R)-(Homo)3-citrate; (-)-threo-Iso(homo)3-citrate; 5-Methyl-H4SPT; Tetrahydrosarcinapterin; Coenzyme F420-3; Coenzyme F420-1; Coenzyme F420-0; 7,8-Didemethyl-8-hydroxy-5-deazariboflavin; (2S)-Lactyl-2-diphospho-5'-guanosine; (2S)-2-Phospholactate; cis-(Homo)2-aconitate; cis-(Homo)3-aconitate; gamma-Glutamyltyramine; (5-Formylfuran-3-yl)methyl phosphate; [5-(Aminomethyl)furan-3-yl]methyl phosphate; [5-(Aminomethyl)furan-3-yl]methyl diphosphate; (4-{4-[2-(gamma-L-Glutamylamino)ethyl]phenoxymethyl}furan-2-yl)methanamine; 5-Amino-5-(4-hydroxybenzyl)-6-(D-ribitylimino)-5,6-dihydrouracil; Dehydro coenzyme F420-0; Enolpyruvoyl-2-diphospho-5'-guanosine

## Modules complete in this genome
  Serine biosynthesis, glycerate-3P => serine (M00020)

## Related pathways
  Glycolysis / Gluconeogenesis; Pentose phosphate pathway; Glycine, serine and threonine metabolism; Lysine biosynthesis; Glyoxylate and dicarboxylate metabolism; Other carbon fixation pathways; Riboflavin metabolism; Folate biosynthesis; Nitrogen metabolism; Sulfur metabolism
